FAD biosynthesis in Alkalibacterium pelagium

Class: Cofactor biosynthesis. Proteins placed by automatic annotation (unreviewed entries).

Sub-pathway: FAD from FMN
Step 1 of 1: FAD synthase (EC 2.7.7.2); riboflavin kinase (EC 2.7.1.26). Genes: SAMN04488099_10258 (A0A1H7G4M3)
  FMN + ATP + H(+) = FAD + diphosphate [RHEA:17237]
  riboflavin + ATP = FMN + ADP + H(+) [RHEA:14357]
